NAD(+) biosynthesis in Acinetobacter populi

Class: Cofactor biosynthesis. Proteins placed by automatic annotation (unreviewed entries).

Sub-pathway: NAD(+) from deamido-NAD(+) (L-Gln route)
Step 1 of 1: NAD(+) synthase (glutamine-hydrolyzing) (EC 6.3.5.1). Genes: nadE (CAP51_14950, A0A1Z9YUX9)
  deamido-NAD(+) + L-glutamine + ATP + H2O = L-glutamate + AMP + diphosphate + NAD(+) + H(+) [RHEA:24384]

Sub-pathway: iminoaspartate from L-aspartate (dehydrogenase route)
Step 1 of 1: aspartate dehydrogenase (EC 1.4.1.21). Genes: nadX (CAP51_14065, A0A1Z9YVZ3)
  L-aspartate + NADP(+) + H2O = oxaloacetate + NH4(+) + NADPH + H(+) [RHEA:11784]
  L-aspartate + NAD(+) + H2O = oxaloacetate + NH4(+) + NADH + H(+) [RHEA:11788]

Sub-pathway: iminoaspartate from L-aspartate (oxidase route)
Step 1 of 1: L-aspartate oxidase (EC 1.4.3.16). Genes: CAP51_02130 (A0A1Z9Z1S5)
  L-aspartate + O2 = iminosuccinate + H2O2 [RHEA:25876]

Sub-pathway: nicotinate D-ribonucleotide from nicotinate
Step 1 of 1: nicotinate phosphoribosyltransferase (EC 6.3.4.21). Genes: pncB (CAP51_06095, A0A1Z9Z3X8)
  5-phospho-alpha-D-ribose 1-diphosphate + nicotinate + ATP + H2O = nicotinate beta-D-ribonucleotide + ADP + phosphate + diphosphate [RHEA:36163]

Sub-pathway: quinolinate from iminoaspartate
Step 1 of 1: quinolinate synthase (EC 2.5.1.72). Genes: nadA (CAP51_02745, A0A1Z9Z284)
  iminosuccinate + dihydroxyacetone phosphate = quinolinate + phosphate + 2 H2O + H(+) [RHEA:25888]

Sub-pathway: nicotinate D-ribonucleotide from quinolinate
Step 1 of 1: nicotinate-nucleotide diphosphorylase (carboxylating) (EC 2.4.2.19). Genes: CAP51_16950 (A0A1Z9YTL9)
  nicotinate beta-D-ribonucleotide + CO2 + diphosphate = quinolinate + 5-phospho-alpha-D-ribose 1-diphosphate + 2 H(+) [RHEA:12733]
